# Cellular respiration > oxidative phosphorylation > cytochrome c oxidase complex > accessory assembly components

Organism: Oryza sativa Kitaake
Source: MapMan bin assignment (PLAZA 5.0)

Cellular respiration > oxidative phosphorylation > cytochrome c oxidase complex > accessory assembly components > component COX11 (1):
- OsKitaake03g316700

Cellular respiration > oxidative phosphorylation > cytochrome c oxidase complex > accessory assembly components > component COX14 (1):
OsKitaake03g396800

Cellular respiration > oxidative phosphorylation > cytochrome c oxidase complex > accessory assembly components > component COX15 (1):
- OsKitaake08g198100

Cellular respiration > oxidative phosphorylation > cytochrome c oxidase complex > accessory assembly components > component COX16 (1):
- OsKitaake03g138200

Cellular respiration > oxidative phosphorylation > cytochrome c oxidase complex > accessory assembly components > component COX17 (2):
OsKitaake02g365700, OsKitaake09g102100

Cellular respiration > oxidative phosphorylation > cytochrome c oxidase complex > accessory assembly components > membrane insertase component COX18/Oxa1 (2):
OsKitaake03g014100 OsKitaake10g162200

Cellular respiration > oxidative phosphorylation > cytochrome c oxidase complex > accessory assembly components > component COX19 (1):
- OsKitaake02g141000

Cellular respiration > oxidative phosphorylation > cytochrome c oxidase complex > accessory assembly components > component SURF1 (1):
- OsKitaake03g077300

Cellular respiration > oxidative phosphorylation > cytochrome c oxidase complex > accessory assembly components > metallochaperone component HCC/SCO1 (2):
OsKitaake02g047800 OsKitaake09g076200

Identifier: 2.4.5.2
Parent bin: Cellular respiration > oxidative phosphorylation > cytochrome c oxidase complex
Child terms with annotated genes: Cellular respiration > oxidative phosphorylation > cytochrome c oxidase complex > accessory assembly components > component COX11 (1); Cellular respiration > oxidative phosphorylation > cytochrome c oxidase complex > accessory assembly components > component COX14 (1); Cellular respiration > oxidative phosphorylation > cytochrome c oxidase complex > accessory assembly components > component COX15 (1); Cellular respiration > oxidative phosphorylation > cytochrome c oxidase complex > accessory assembly components > component COX16 (1); Cellular respiration > oxidative phosphorylation > cytochrome c oxidase complex > accessory assembly components > component COX17 (2); Cellular respiration > oxidative phosphorylation > cytochrome c oxidase complex > accessory assembly components > membrane insertase component COX18/Oxa1 (2); Cellular respiration > oxidative phosphorylation > cytochrome c oxidase complex > accessory assembly components > component COX19 (1); Cellular respiration > oxidative phosphorylation > cytochrome c oxidase complex > accessory assembly components > component SURF1 (1); Cellular respiration > oxidative phosphorylation > cytochrome c oxidase complex > accessory assembly components > metallochaperone component HCC/SCO1 (2)
